Organism: Actinoplanes friuliensis DSM 7358. Proteins placed by automatic annotation (unreviewed entries).

Sub-pathway: sulfite from sulfate
Step 1 of 3: sulfate adenylyltransferase (EC 2.7.7.4). Genes: cysN (AFR_39690, U5WB22)
  sulfate + ATP + H(+) = adenosine 5'-phosphosulfate + diphosphate [RHEA:18133]

Pathway: hydrogen sulfide biosynthesis (sulfur metabolism) in Actinoplanes friuliensis DSM 7358.
